# Chromatin organisation > post-translational histone modification > histone deacetylation > HD1 histone deacetylase family > class-I histone deacetylase activities

Organism: Carica papaya
Source: MapMan bin assignment (PLAZA 5.0)

Chromatin organisation > post-translational histone modification > histone deacetylation > HD1 histone deacetylase family > class-I histone deacetylase activities > HDA9-PWR deacetylation complex (3):
- Cpa.g.sc53.53
- Cpa.g.sc6.77
- Cpa.g.sc6.78

Chromatin organisation > post-translational histone modification > histone deacetylation > HD1 histone deacetylase family > class-I histone deacetylase activities > SNL-HDA19 histone deacetylase complex (6):
Cpa.g.sc110.13 Cpa.g.sc138.52 Cpa.g.sc18.165 Cpa.g.sc214.7 Cpa.g.sc5.318 Cpa.g.sc64.51

Chromatin organisation > post-translational histone modification > histone deacetylation > HD1 histone deacetylase family > class-I histone deacetylase activities > histone deacetylase (HDA8) (3):
Cpa.g.sc110.13, Cpa.g.sc31.89, Cpa.g.sc63.37

Identifier: 12.3.2.1.1
Parent bin: Chromatin organisation > post-translational histone modification > histone deacetylation > HD1 histone deacetylase family
Child terms with annotated genes: Chromatin organisation > post-translational histone modification > histone deacetylation > HD1 histone deacetylase family > class-I histone deacetylase activities > HDA9-PWR deacetylation complex (3); Chromatin organisation > post-translational histone modification > histone deacetylation > HD1 histone deacetylase family > class-I histone deacetylase activities > SNL-HDA19 histone deacetylase complex (6); Chromatin organisation > post-translational histone modification > histone deacetylation > HD1 histone deacetylase family > class-I histone deacetylase activities > histone deacetylase (HDA8) (3)
